# Mycobacterium tuberculosis Beijing

Carbohydrate-active enzymes of this genome, by CAZy family (locus or protein name [GenBank protein]).
Taxonomy ID: 1773
Lineage: cellular organisms; Bacteria; Bacillati; Actinomycetota; Actinomycetes; Mycobacteriales; Mycobacteriaceae; Mycobacterium; complex; Mycobacterium tuberculosis
Glycoside Hydrolases (GH) in 30 proteins; GlycosylTransferases (GT) in 45 proteins; Carbohydrate Esterases (CE) in 14 proteins; Carbohydrate-Binding Modules (CBM) in 7 proteins

GH3 (2): TM57_14755 [AOT75884.1]; TM57_14485 [AOT75837.1]
GH5 (1): TM57_20070 [AOT76776.1]
GH6 (1): TM57_15400 [AOT75987.1]
GH12 (1): TM57_09960 (fragment) [AOT75068.1]
GH13 (4): TM57_15070 [AOT75934.1]; TM57_07450 [AOT74646.1]; TM57_02820 [AOT73853.1]; TM57_08710 [AOT74862.1]
GH15 (1): TM57_03155 [AOT73904.1]
GH16 (1): TM57_14095 [AOT75764.1]
GH38 (1): TM57_12350 [AOT75466.1]
GH57 (1): TM57_20415 [AOT76833.1]
GH65 (1): TM57_18455 [AOT76506.1]
GH76 (1): TM57_13845 [AOT75721.1]
GH77 (1): TM57_06435 [AOT76992.1]
GH92 (1): TM57_12710 [AOT75529.1]
GH183 (2): TM57_06530 [AOT74491.1]; TM57_16885 [AOT76241.1]
GHnc (8): TM57_10350 [AOT75133.1]; TM57_05925 [AOT74378.1]; TM57_09235 [AOT74951.1]; TM57_11190 [AOT75273.1]; TM57_03235 [AOT73920.1]; TM57_15880 [AOT77231.1]; TM57_02940 [AOT76915.1]; TM57_02530 [AOT73803.1]
GT1 (5): TM57_00335 [AOT73425.1]; TM57_07645 [AOT74681.1]; TM57_00315 [AOT73422.1]; TM57_07635 [AOT74679.1]; TM57_01435 [AOT73613.1]
GT2 (14): TM57_17295 [AOT76306.1]; TM57_12935 [AOT75566.1]; TM57_07675 [AOT74683.1]; TM57_07695 [AOT74686.1]; TM57_16330 [AOT76145.1]; TM57_07665 [AOT77024.1]; TM57_07685 [AOT74685.1]; TM57_19170 [AOT76626.1]; TM57_05040 [AOT76965.1]; TM57_16440 [AOT76166.1]; TM57_07775 [AOT77029.1]; TM57_00345 [AOT76856.1]; TM57_16465 [AOT76171.1]; TM57_12095 [AOT75418.1]
GT4 (7): TM57_12845 [AOT75549.1]; TM57_14555 [AOT75849.1]; TM57_13220 [AOT77169.1]; TM57_20410 [AOT76832.1]; TM57_09325 [AOT74964.1]; TM57_04330 [AOT74106.1]; TM57_02100 [AOT73723.1]
GT20 (1): TM57_18005 [AOT76432.1]
GT28 (1): TM57_04495 [AOT74135.1]
GT35 (1): TM57_08705 [AOT74861.1]
GT39 (1): TM57_10460 [AOT77095.1]
GT51 (2): TM57_17025 [AOT76263.1]; TM57_15465 [AOT76000.1]
GT53 (3): TM57_16395 [AOT76158.1]; TM57_16405 [AOT76160.1]; TM57_16400 [AOT76159.1]
GT81 (1): TM57_09345 [AOT74968.1]
GT83 (1): TM57_07165 [AOT77008.1]
GT85 (1): TM57_16410 [AOT76161.1]
GT87 (2): TM57_09590 (PimE) [AOT77072.1]; TM57_04365 [AOT74111.1]
GT89 (1): TM57_16345 [AOT76148.1]
GT119 (2): TM57_04490 [AOT74134.1]; TM57_15635 [AOT77227.1]
GTnc (2): TM57_07640 [AOT74680.1]; TM57_01765 [AOT73669.1]
CE1 (5): TM57_16355 [AOT76150.1]; TM57_15055 [AOT75931.1]; TM57_05915 [AOT74376.1]; TM57_16350 [AOT76149.1]; TM57_10765 (fragment) [AOT75201.1]
CE4 (1): TM57_09925 [AOT75062.1]
CE5 (5): TM57_05380 [AOT74284.1]; TM57_16795 [AOT76224.1]; TM57_03745 [AOT74007.1]; TM57_18180 [AOT76459.1]; TM57_18175 [AOT76458.1]
CE9 (1): TM57_18805 [AOT76562.1]
CE14 (2): TM57_09530 [AOT74995.1]; TM57_10015 [AOT75077.1]
CBM2 (2): TM57_05360 [AOT76972.1]; TM57_09975 (fragment) [AOT75071.1]
CBM13 (1): TM57_08220 [AOT74780.1]
CBM48+GH13 (3): TM57_08715 [AOT74863.1]; TM57_07445 [AOT74645.1]; TM57_07455 [AOT74647.1]
CBM50+CBM50+CBM50 (1): TM57_08940 [AOT74901.1]